A KEGG organism pathway
Organism: Proteus penneri (Prokaryotes > Bacteria > Enterobacteria > Proteus)
Derived from the reference map by orthology, which does not show that the pathway is active here.
Only part of this genome's gene assignments is listed here.

Genes
folA (I6G31_12665): type 3 dihydrofolate reductase [K00287; EC 1.5.1.3]
metH (I6G31_11330): methionine synthase [K00548; EC 2.1.1.13]
I6G31_12750: thymidylate synthase [K00560; EC 2.1.1.45]
I6G31_15105: serine hydroxymethyltransferase [K00600; EC 2.1.2.1]
I6G31_14555: 5-formyltetrahydrofolate cyclo-ligase [K01934; EC 6.3.3.2]

The pathway described above: Folate transport and metabolism - Proteus penneri
KEGG pathway ppee04981
Class: Organismal Systems > Digestive system
